Dorso-ventral axis formation - Ictidomys tridecemlineatus (thirteen-lined ground squirrel)
KEGG pathway iti04320
Organism: Ictidomys tridecemlineatus (thirteen-lined ground squirrel) (Eukaryotes > Animals > Mammals > Rodents)
Projected from a reference pathway through KEGG orthologs, so not all of it need apply to this organism.
Class: Organismal Systems > Development and regeneration

Interactions and regulation (reference wiring, genes placed by orthology)
Key: -> activation, -| inhibition, => induced expression, =| repressed expression, --- binding, -+- dissociation, ..> indirect effect, -/- lost interaction, ... state change.
Egfr -> Grb2
Sos1/Sos2 --- Grb2
Kras --- Grb2
Kras -> Braf
Braf phosphorylates Map2k1
Map2k1 phosphorylates Mapk3/Mapk1
Mapk3/Mapk1 phosphorylates Ets1
Mapk3/Mapk1 -| Etv7/Etv6

Genes
Piwil2 (101959633): aubergine [K02156]
Piwil4 (101963356): aubergine [K02156]
Piwil1 (101977863): aubergine [K02156]
Fmn2 (101975878): formin 2 [K02184]
Notch1 (101978534): Notch 1 [K02599]
Cpeb3 (101955411): cytoplasmic polyadenylation element-binding protein [K02602]
Cpeb1 (101958915): cytoplasmic polyadenylation element-binding protein [K02602]
Cpeb4 (101975060): cytoplasmic polyadenylation element-binding protein [K02602]
Ets1 (101965843): protein C-ets-1 isoform X4 [K02678]
Sos1 (101960867): son of sevenless homolog 1 isoform X1 [K03099]
Sos2 (101963124): son of sevenless homolog 2 [K03099]
Etv7 (101959482): ETS translocation variant 6/7 [K03211]
Etv6 (101964406): ETS translocation variant 6/7 [K03211]
Egfr (101961479): epidermal growth factor receptor isoform X1 [K04361; EC 2.7.10.1]
Grb2 (101959359): growth factor receptor-bound protein 2 [K04364]
Braf (101971244): serine/threonine-protein kinase B-raf isoform X5 [K04365; EC 2.7.11.1]
Map2k1 (101971364): dual specificity mitogen-activated protein kinase kinase 1 isoform X1 [K04368; EC 2.7.12.2]
Mapk3 (101957333): mitogen-activated protein kinase 3 [K04371; EC 2.7.11.24]
Mapk1 (101970679): mitogen-activated protein kinase 1 [K04371; EC 2.7.11.24]
Kras (101964114): GTPase KRas isoform X1 [K07827]
Notch3 (101976748): Notch 3 [K20995]
Notch4 (101970791): Notch 4 [K20996]
